DNA replication in Metabacillus mangrovi

Class: Genetic information processing. Proteins placed by automatic annotation (unreviewed entries).

Member: ribonucleoside-diphosphate reductase (EC 1.17.4.1). Genes: GKZ89_14630 (A0A7X2S743), GKZ89_14635 (A0A7X2S7D7)
  a 2'-deoxyribonucleoside 5'-diphosphate + [thioredoxin]-disulfide + H2O = a ribonucleoside 5'-diphosphate + [thioredoxin]-dithiol [RHEA:23252]
